Organism: Pseudazoarcus pumilus. Proteins placed by automatic annotation (unreviewed entries).

Sub-pathway: (R)-pantoate from 3-methyl-2-oxobutanoate
Step 1 of 2: 3-methyl-2-oxobutanoate hydroxymethyltransferase (EC 2.1.2.11). Genes: panB (C0099_05545, A0A2I6S5C3)
  (6R)-5,10-methylene-5,6,7,8-tetrahydrofolate + 3-methyl-2-oxobutanoate + H2O = 2-dehydropantoate + (6S)-5,6,7,8-tetrahydrofolate [RHEA:11824]

Sub-pathway: (R)-pantothenate from (R)-pantoate and beta-alanine
Step 1 of 1: pantoate--beta-alanine ligase (AMP-forming) (EC 6.3.2.1). Genes: panC (C0099_05540, A0A2I6S5B5)
  (R)-pantoate + beta-alanine + ATP = (R)-pantothenate + AMP + diphosphate + H(+) [RHEA:10912]

Pathway: (R)-pantothenate biosynthesis (cofactor biosynthesis) in Pseudazoarcus pumilus.
